MapMan bin: Coenzyme metabolism > chlorophyll metabolism > chlorophyll catabolism
Species: Quercus lobata
Database: MapMan bin assignment (PLAZA 5.0)
Identifier: 7.13.2
Parent bin: Coenzyme metabolism > chlorophyll metabolism
Child terms with annotated genes: Coenzyme metabolism > chlorophyll metabolism > chlorophyll catabolism > chlorophyllase (CLH) (3); Coenzyme metabolism > chlorophyll metabolism > chlorophyll catabolism > chlorophyll dephytylase (CLD) (1); Coenzyme metabolism > chlorophyll metabolism > chlorophyll catabolism > 7-hydroxymethyl chlorophyll(ide) a reductase (HCAR) (1); Coenzyme metabolism > chlorophyll metabolism > chlorophyll catabolism > chlorophyll b reductase complex (2); Coenzyme metabolism > chlorophyll metabolism > chlorophyll catabolism > PAO-phyllobilin pathway (6)

Coenzyme metabolism > chlorophyll metabolism > chlorophyll catabolism > chlorophyllase (CLH) (3):
QL06p001177, CLH1, QL05p038725

Coenzyme metabolism > chlorophyll metabolism > chlorophyll catabolism > chlorophyll dephytylase (CLD) (1):
LOC115955970

Coenzyme metabolism > chlorophyll metabolism > chlorophyll catabolism > 7-hydroxymethyl chlorophyll(ide) a reductase (HCAR) (1):
QL06p022330

Coenzyme metabolism > chlorophyll metabolism > chlorophyll catabolism > chlorophyll b reductase complex (2):
- NOL (NYC1-like protein)
- QL02p085176

Coenzyme metabolism > chlorophyll metabolism > chlorophyll catabolism > PAO-phyllobilin pathway (6):
- ACD1 (Pheophorbide a oxygenase family protein with Rieske 2Fe-2S domain-containing protein)
- QL09p030185
- QL09p029827
- LOC115950885 (red chlorophyll catabolite reductase-like)
- LOC115950924 (red chlorophyll catabolite reductase, chloroplastic-like)
- PPH (pheophytinase)
